TCA cycle in Candidatus Methanogranum sp. U3.2.1

Genome GCA_019262145.1 (Thermoplasmatota); 5 of 16 orthologous groups present.

- AcnA, Aconitase A (COG1048; EC 4.2.1.3): KRP56_05285 (UAL07254.1, 876 aa)
  citrate = D-threo-isocitrate
- LeuB, Isocitrate dehydrogenase (COG0473; EC 1.1.1.42): KRP56_01655 (UAL07987.1, 320 aa), KRP56_02770 (UAL08187.1, 406 aa), KRP56_05130 (UAL07225.1, 372 aa), KRP56_05915 (UAL07364.1, 332 aa)
  D-threo-isocitrate + NADP(+) = 2-oxoglutarate + CO2 + NADPH
- SdhA, Succinate dehydrogenase, flavoprotein subunit (COG1053; EC 1.3.5.1): KRP56_04315 (UAL07078.1, 571 aa)
  a quinone + succinate = fumarate + a quinol
- TtdA, Fumarate hydratase class I, N-terminal domain (COG1951; EC 4.2.1.2): KRP56_00220 (UAL08399.1, 289 aa)
  (S)-malate = fumarate + H2O
- FumA, Fumarate hydratase class I, C-terminal domain (COG1838; EC 4.2.1.2): KRP56_00215 (UAL08398.1, 187 aa)
  (S)-malate = fumarate + H2O
Not found in this genome: GltA (COG0372), AcnB (COG1049), Icd (COG0538), IcdM (COG2838), SucA (COG0567), SucD (COG0074), SucC (COG0045), SdhB/FrdB (COG0479), FumC (COG0114), Mdh (COG0039), AllD (COG2055)
